Organism: Streptomyces paludis. Proteins placed by automatic annotation (unreviewed entries).

Sub-pathway: pyridoxal 5'-phosphate from pyridoxine 5'-phosphate
Step 1 of 1: pyridoxal 5'-phosphate synthase (EC 1.4.3.5). Genes: pdxH (DVK44_19765, A0A345HS41)
  pyridoxine 5'-phosphate + O2 = pyridoxal 5'-phosphate + H2O2 [RHEA:15149]
  pyridoxamine 5'-phosphate + O2 + H2O = pyridoxal 5'-phosphate + H2O2 + NH4(+) [RHEA:15817]

Pathway: pyridoxal 5'-phosphate salvage (cofactor metabolism) in Streptomyces paludis.
